# Enzyme classification > EC_2 transferases > EC_2.1 transferase transferring one-carbon group

Organism: Cenchrus purpureus
Source: MapMan bin assignment (PLAZA 5.0)

Genes assigned to this bin (192):
GWHGAORA048626 GWHGAORA040546 GWHGAORA023260 GWHGAORA039104 GWHGAORA013125 GWHGAORA051065 GWHGAORA012734 GWHGAORA058759 GWHGAORA042176 GWHGAORA040199 GWHGAORA003571 GWHGAORA003572 GWHGAORA004138 GWHGAORA060568 GWHGAORA042547 GWHGAORA042312 GWHGAORA062692 GWHGAORA002307 GWHGAORA010918 GWHGAORA025860 GWHGAORA013079 GWHGAORA047105 GWHGAORA011637 GWHGAORA042400 GWHGAORA027793
GWHGAORA017976 GWHGAORA023259 GWHGAORA056569 GWHGAORA027789 GWHGAORA009185 GWHGAORA001779 GWHGAORA025069 GWHGAORA063823 GWHGAORA011689 GWHGAORA062708 GWHGAORA016391 GWHGAORA016508 GWHGAORA019718 GWHGAORA002818 GWHGAORA038542 GWHGAORA007001 GWHGAORA042327 GWHGAORA008301 GWHGAORA003578 GWHGAORA021998 GWHGAORA056248 GWHGAORA056568 GWHGAORA000951 GWHGAORA002199 GWHGAORA000945
GWHGAORA058744 GWHGAORA047824 GWHGAORA048856 GWHGAORA038543 GWHGAORA036637 GWHGAORA065116 GWHGAORA042405 GWHGAORA003381 GWHGAORA001203 GWHGAORA046053 GWHGAORA042518 GWHGAORA044942 GWHGAORA027790 GWHGAORA001787 GWHGAORA001792 GWHGAORA037769 GWHGAORA051859 GWHGAORA015769 GWHGAORA058856 GWHGAORA058639 GWHGAORA031945 GWHGAORA042513 GWHGAORA044497 GWHGAORA015770 GWHGAORA000946
GWHGAORA042403 GWHGAORA000948 GWHGAORA036613 GWHGAORA047067 GWHGAORA008887 GWHGAORA001921 GWHGAORA025096 GWHGAORA006921 GWHGAORA010696 GWHGAORA048048 GWHGAORA040202 GWHGAORA024542 GWHGAORA005598 GWHGAORA053505 GWHGAORA018011 GWHGAORA009225 GWHGAORA016290 GWHGAORA011507 GWHGAORA001025 GWHGAORA015676 GWHGAORA018012 GWHGAORA056670 GWHGAORA015773 GWHGAORA021330 GWHGAORA002581
GWHGAORA044527 GWHGAORA003579 GWHGAORA015641 GWHGAORA044841 GWHGAORA060034 GWHGAORA011636 GWHGAORA037532 GWHGAORA001205 GWHGAORA027838 GWHGAORA003573 GWHGAORA056247 GWHGAORA010699 GWHGAORA040992 GWHGAORA002809 GWHGAORA034627 GWHGAORA038546 GWHGAORA010700 GWHGAORA006820 GWHGAORA056258 GWHGAORA011627 GWHGAORA000944 GWHGAORA059453 GWHGAORA000243 GWHGAORA036817 GWHGAORA052012
GWHGAORA009176 GWHGAORA024044 GWHGAORA011528 GWHGAORA042414 GWHGAORA012868 GWHGAORA004165 GWHGAORA038545 GWHGAORA033876 GWHGAORA051250 GWHGAORA034492 GWHGAORA050329 GWHGAORA016657 GWHGAORA059458 GWHGAORA034626 GWHGAORA063525 GWHGAORA001036 GWHGAORA044531 GWHGAORA000949 GWHGAORA036373 GWHGAORA010235 GWHGAORA056734 GWHGAORA043009 GWHGAORA033879 GWHGAORA016659 GWHGAORA039062
GWHGAORA010917 GWHGAORA025040 GWHGAORA001796 GWHGAORA058641 GWHGAORA011638 GWHGAORA061429 GWHGAORA000229 GWHGAORA031572 GWHGAORA016390 GWHGAORA010701 GWHGAORA036612 GWHGAORA030349 GWHGAORA003577 GWHGAORA062677 GWHGAORA024676 GWHGAORA021811 GWHGAORA009262 GWHGAORA016660 GWHGAORA060498 GWHGAORA043329 GWHGAORA000816 GWHGAORA003576 GWHGAORA000611 GWHGAORA043023 GWHGAORA047099
GWHGAORA011861 GWHGAORA032875 GWHGAORA036636 GWHGAORA009217 GWHGAORA041086 GWHGAORA016619 GWHGAORA036107 GWHGAORA052454 GWHGAORA013078 GWHGAORA033578 GWHGAORA016392 GWHGAORA014618 GWHGAORA042303 GWHGAORA050842 GWHGAORA000947 GWHGAORA009265 GWHGAORA038544

Identifier: 50.2.1
Parent bin: Enzyme classification > EC_2 transferases
